DTDP-L-rhamnose biosynthesis in Pseudomonas trivialis

Class: Carbohydrate biosynthesis. Proteins placed by automatic annotation (unreviewed entries).

Member: dTDP-4-dehydrorhamnose 3,5-epimerase (EC 5.1.3.13). Genes: AA957_13010 (A0A0H5ARP7)
  dTDP-4-dehydro-6-deoxy-alpha-D-glucose = dTDP-4-dehydro-beta-L-rhamnose [RHEA:16969]
Member: dTDP-4-dehydrorhamnose reductase (EC 1.1.1.133). Genes: AA957_13015 (A0A0H5AAE3), AA957_17655 (A0A0H5AE07)
  dTDP-beta-L-rhamnose + NADP(+) = dTDP-4-dehydro-beta-L-rhamnose + NADPH + H(+) [RHEA:21796]
